Pathway: Pentose phosphate pathway - Aristaeella hokkaidonensis
KEGG pathway ahc00030
Organism: Aristaeella hokkaidonensis (Prokaryotes > Bacteria > Clostridia > Aristaeella)
Derived from the reference map by orthology, which does not show that the pathway is active here.
Only part of this genome's gene assignments is listed here.
Class: Metabolism > Carbohydrate metabolism

The pentose phosphate pathway is a process of glucose turnover that produces NADPH as reducing equivalents and pentoses as essential parts of nucleotides. There are two different phases in the pathway. One is irreversible oxidative phase in which glucose-6P is converted to ribulose-5P by oxidative decarboxylation, and NADPH is generated. The other is reversible non-oxidative phase in which phosphorylated sugars are interconverted to generate xylulose-5P, ribulose-5P, and ribose-5P. Phosphoribosyl pyrophosphate (PRPP) formed from ribose-5P is an activated compound used in the biosynthesis of histidine and purine/pyrimidine nucleotides. This pathway map also shows the Entner-Doudoroff pathway where 6-P-gluconate is dehydrated and then cleaved into pyruvate and glyceraldehyde-3P.

Pentose phosphate pathway (Pentose phosphate cycle) (module M00004, partly present):
1) beta-D-Glucose 6-phosphate => D-Glucono-1,5-lactone 6-phosphate. Reaction R02736 or R10907.
2) D-Glucono-1,5-lactone 6-phosphate => 6-Phospho-D-gluconate. Reaction R02035.
3) 6-Phospho-D-gluconate => D-Ribulose 5-phosphate. Reaction R01528 or R10221.
4) D-Ribulose 5-phosphate <=> D-Xylulose 5-phosphate (R01529, EC 5.1.3.1). Catalysed by ribulose-phosphate 3-epimerase: rpe (JYE49_04110).
5) From the product of step 3: D-Ribulose 5-phosphate <=> D-Ribose 5-phosphate. D-Ribose 5-phosphate <=> D-Ribulose 5-phosphate (R01056, EC 5.3.1.6). Catalysed by ribose 5-phosphate isomerase B: rpiB (JYE49_08440), rpiB (JYE49_08485).
6) D-Ribose 5-phosphate + D-Xylulose 5-phosphate <=> Sedoheptulose 7-phosphate + D-Glyceraldehyde 3-phosphate. Sedoheptulose 7-phosphate + D-Glyceraldehyde 3-phosphate <=> D-Ribose 5-phosphate + D-Xylulose 5-phosphate (R01641, EC 2.2.1.1). Catalysed by transketolase: JYE49_04255, JYE49_04260, JYE49_08415, JYE49_08420.
7) Sedoheptulose 7-phosphate + D-Glyceraldehyde 3-phosphate <=> D-Erythrose 4-phosphate + D-Fructose 6-phosphate. Reaction R08575.
8) D-Erythrose 4-phosphate + D-Xylulose 5-phosphate <=> D-Fructose 6-phosphate + D-Glyceraldehyde 3-phosphate. D-Fructose 6-phosphate + D-Glyceraldehyde 3-phosphate <=> D-Erythrose 4-phosphate + D-Xylulose 5-phosphate (R01067, EC 2.2.1.1). Catalysed by transketolase: JYE49_04255, JYE49_04260, JYE49_08415, JYE49_08420.
9) D-Fructose 6-phosphate <=> alpha-D-Glucose 6-phosphate. alpha-D-Glucose 6-phosphate <=> D-Fructose 6-phosphate (R13199, EC 5.3.1.9). Catalysed by glucose-6-phosphate isomerase: JYE49_05225.
10) alpha-D-Glucose 6-phosphate <=> beta-D-Glucose 6-phosphate (R02739, EC 5.3.1.9). Catalysed by glucose-6-phosphate isomerase: JYE49_05225.

Formaldehyde assimilation, ribulose monophosphate pathway (module M00345, partly present):
1) D-Ribulose 5-phosphate + Formaldehyde <=> D-arabino-Hex-3-ulose 6-phosphate. Reaction R05338.
2) D-arabino-Hex-3-ulose 6-phosphate <=> D-Fructose 6-phosphate. Reaction R05339.
3) D-Fructose 6-phosphate => D-Fructose 1,6-bisphosphate. ATP + D-Fructose 6-phosphate <=> ADP + D-Fructose 1,6-bisphosphate (R00756, EC 2.7.1.11). Catalysed by 6-phosphofructokinase 1: JYE49_03890.
4) D-Fructose 1,6-bisphosphate <=> D-Glyceraldehyde 3-phosphate. D-Fructose 1,6-bisphosphate <=> Glycerone phosphate + D-Glyceraldehyde 3-phosphate (R01068, EC 4.1.2.13). Catalysed by fructose-bisphosphate aldolase, class II: JYE49_00740, fba (JYE49_05390).

Further reactions:
* 2-Dehydro-3-deoxy-6-phospho-D-gluconate <=> D-Glyceraldehyde 3-phosphate + Pyruvate (R05605, EC 4.1.2.14). Catalysed by 2-dehydro-3-deoxyphosphogluconate aldolase / (4S)-4-hydroxy-2-oxoglutarate aldolase: JYE49_00330.
* D-Ribose 5-phosphate <=> 5-Phospho-alpha-D-ribose 1-diphosphate. ATP + D-Ribose 5-phosphate <=> AMP + 5-Phospho-alpha-D-ribose 1-diphosphate (R01049, EC 2.7.6.1). Catalysed by ribose-phosphate pyrophosphokinase: JYE49_01180.
* 2-Dehydro-3-deoxy-D-gluconate => 2-Dehydro-3-deoxy-6-phospho-D-gluconate. ATP + 2-Dehydro-3-deoxy-D-gluconate <=> ADP + 2-Dehydro-3-deoxy-6-phospho-D-gluconate (R01541, EC 2.7.1.45). Catalysed by 2-dehydro-3-deoxygluconokinase: JYE49_00335.
* D-Fructose 6-phosphate <=> D-Fructose 1,6-bisphosphate. Diphosphate + D-Fructose 6-phosphate <=> Orthophosphate + D-Fructose 1,6-bisphosphate (R00764, EC 2.7.1.90). Catalysed by diphosphate-dependent phosphofructokinase: JYE49_12315.
* alpha-D-Glucose 6-phosphate <=> beta-D-Fructose 6-phosphate (R02740, EC 5.3.1.9). Catalysed by glucose-6-phosphate isomerase: JYE49_05225.
* D-Glycerate => 2-Phospho-D-glycerate. D-Glycerate + ATP <=> 2-Phospho-D-glycerate + ADP (R08572, EC 2.7.1.165). Catalysed by glycerate 2-kinase: JYE49_08550.
* alpha-D-Ribose 1-phosphate <=> D-Ribose 5-phosphate (R01057, EC 5.4.2.2, 5.4.2.7). Catalysed by phosphoglucomutase: JYE49_03405, JYE49_05010; phosphopentomutase: JYE49_06530.
* 2-Deoxy-D-ribose 1-phosphate <=> 2-Deoxy-D-ribose 5-phosphate (R02749, EC 5.4.2.7). Catalysed by phosphopentomutase: JYE49_06530.
* 2-Deoxy-D-ribose 5-phosphate <=> D-Glyceraldehyde 3-phosphate. 2-Deoxy-D-ribose 5-phosphate <=> D-Glyceraldehyde 3-phosphate + Acetaldehyde (R01066, EC 4.1.2.4). Catalysed by deoxyribose-phosphate aldolase: deoC (JYE49_08815).

Modules complete in this genome:
* Glucuronate degradation, glucuronate => pyruvate + glyceraldehyde-3P (M00061)
* PRPP biosynthesis, ribose-5P => PRPP (M00005)
* Galacturonate degradation, bacteria, galacturonate => pyruvate + glyceraldehyde-3P (M00631)
